Organism: Brachypodium distachyon
Source: MapMan bin assignment (PLAZA 5.0)

Genes assigned to this bin (2):
- LOC100822167 (serine/threonine-protein kinase Aurora-3)
- LOC100832120 (serine/threonine-protein kinase Aurora-2)

MapMan bin: Chromatin organisation > post-translational histone modification > histone phosphorylation > protein kinase (AURORA)
Identifier: 12.3.5.1
Parent bin: Chromatin organisation > post-translational histone modification > histone phosphorylation
